# Naphthalene degradation - Deinococcus gobiensis
KEGG pathway dgo00626
Organism: Deinococcus gobiensis (Prokaryotes > Bacteria > Deinococcota > Deinococcus)
Derived from the reference map by orthology, which does not show that the pathway is active here.
Class: Metabolism > Xenobiotics biodegradation and metabolism

[Reactions]
1-Hydroxymethylnaphthalene => 1-Naphthaldehyde. 1-Hydroxymethylnaphthalene + NAD+ <=> 1-Naphthaldehyde + NADH + H+ (R06917, EC 1.1.1.1). Catalysed by alcohol dehydrogenase, propanol-preferring: adh (DGo_CA2463).
(2-Naphthyl)methanol => 2-Naphthaldehyde. (2-Naphthyl)methanol + NAD+ <=> 2-Naphthaldehyde + NADH + H+ (R06927, EC 1.1.1.1). Catalysed by alcohol dehydrogenase, propanol-preferring: adh.
